Pathway: Aminoacyl-tRNA biosynthesis - Buttiauxella agrestis
KEGG pathway bage00970
Organism: Buttiauxella agrestis (Prokaryotes > Bacteria > Enterobacteria > Buttiauxella)
The steps and any description are KEGG's general ones. This genome's genes are matched to them by orthology.
Only part of this genome's gene assignments is listed here.
Class: Genetic Information Processing > Translation

[Reactions]
* L-Tyrosine => L-Tyrosyl-tRNA(Tyr). ATP + L-Tyrosine + tRNA(Tyr) <=> AMP + Diphosphate + L-Tyrosyl-tRNA(Tyr) (R02918, EC 6.1.1.1). Catalysed by tyrosyl-tRNA synthetase: BADSM9389_19540.
* L-Alanine => L-Alanyl-tRNA. ATP + L-Alanine + tRNA(Ala) <=> AMP + Diphosphate + L-Alanyl-tRNA (R03038, EC 6.1.1.7). Catalysed by alanyl-tRNA synthetase: BADSM9389_09460.
* L-Arginine => L-Arginyl-tRNA(Arg). ATP + L-Arginine + tRNA(Arg) <=> AMP + Diphosphate + L-Arginyl-tRNA(Arg) (R03646, EC 6.1.1.19). Catalysed by arginyl-tRNA synthetase: BADSM9389_17330.
* L-Asparagine => L-Asparaginyl-tRNA(Asn). ATP + L-Asparagine + tRNA(Asn) <=> AMP + Diphosphate + L-Asparaginyl-tRNA(Asn) (R03648, EC 6.1.1.22). Catalysed by asparaginyl-tRNA synthetase: BADSM9389_27150.
* L-Cysteine => L-Cysteinyl-tRNA(Cys). ATP + L-Cysteine + tRNA(Cys) <=> AMP + Diphosphate + L-Cysteinyl-tRNA(Cys) (R03650, EC 6.1.1.16). Catalysed by cysteinyl-tRNA synthetase: BADSM9389_31080.
* L-Glutamine => Glutaminyl-tRNA. ATP + L-Glutamine + tRNA(Gln) <=> AMP + Diphosphate + Glutaminyl-tRNA (R03652, EC 6.1.1.18). Catalysed by glutaminyl-tRNA synthetase: BADSM9389_29350.
* Glycine => Glycyl-tRNA(Gly). ATP + Glycine + tRNA(Gly) <=> AMP + Diphosphate + Glycyl-tRNA(Gly) (R03654, EC 6.1.1.14). Catalysed by glycyl-tRNA synthetase alpha chain: glyQ (BADSM9389_02020); glycyl-tRNA synthetase beta chain: BADSM9389_02030.
* L-Histidine => L-Histidyl-tRNA(His). ATP + L-Histidine + tRNA(His) <=> AMP + Diphosphate + L-Histidyl-tRNA(His) (R03655, EC 6.1.1.21). Catalysed by histidyl-tRNA synthetase: BADSM9389_10910.
* L-Isoleucine => L-Isoleucyl-tRNA(Ile). ATP + L-Isoleucine + tRNA(Ile) <=> AMP + Diphosphate + L-Isoleucyl-tRNA(Ile) (R03656, EC 6.1.1.5). Catalysed by isoleucyl-tRNA synthetase: BADSM9389_06350.
* L-Leucine => L-Leucyl-tRNA. ATP + L-Leucine + tRNA(Leu) <=> AMP + Diphosphate + L-Leucyl-tRNA (R03657, EC 6.1.1.4). Catalysed by leucyl-tRNA synthetase: BADSM9389_29600.
* L-Lysine => L-Lysyl-tRNA. ATP + L-Lysine + tRNA(Lys) <=> AMP + Diphosphate + L-Lysyl-tRNA (R03658, EC 6.1.1.6). Catalysed by lysyl-tRNA synthetase, class II: lysS (BADSM9389_07640).
* L-Methionine => L-Methionyl-tRNA. ATP + L-Methionine + tRNA(Met) <=> AMP + Diphosphate + L-Methionyl-tRNA (R03659, EC 6.1.1.10). Catalysed by methionyl-tRNA synthetase: metG (BADSM9389_13910).
* L-Methionyl-tRNA + 10-Formyltetrahydrofolate <=> Tetrahydrofolate + N-Formylmethionyl-tRNA (R03940, EC 2.1.2.9). Catalysed by methionyl-tRNA formyltransferase: BADSM9389_03900.
* L-Phenylalanine => L-Phenylalanyl-tRNA(Phe). ATP + L-Phenylalanine + tRNA(Phe) <=> AMP + Diphosphate + L-Phenylalanyl-tRNA(Phe) (R03660, EC 6.1.1.20). Catalysed by phenylalanyl-tRNA synthetase alpha chain: BADSM9389_24380; phenylalanyl-tRNA synthetase beta chain: BADSM9389_24370.
* L-Proline => L-Prolyl-tRNA(Pro). ATP + L-Proline + tRNA(Pro) <=> AMP + Diphosphate + L-Prolyl-tRNA(Pro) (R03661, EC 6.1.1.15). Catalysed by prolyl-tRNA synthetase: BADSM9389_33600.
* L-Serine => L-Seryl-tRNA(Ser). ATP + L-Serine + tRNA(Ser) <=> AMP + Diphosphate + L-Seryl-tRNA(Ser) (R03662, EC 6.1.1.11). Catalysed by seryl-tRNA synthetase: BADSM9389_27480.
* L-Threonine => L-Threonyl-tRNA(Thr). ATP + L-Threonine + tRNA(Thr) <=> AMP + Diphosphate + L-Threonyl-tRNA(Thr) (R03663, EC 6.1.1.3). Catalysed by threonyl-tRNA synthetase: BADSM9389_24420.
* L-Tryptophan => L-Tryptophanyl-tRNA(Trp). ATP + L-Tryptophan + tRNA(Trp) <=> AMP + Diphosphate + L-Tryptophanyl-tRNA(Trp) (R03664, EC 6.1.1.2). Catalysed by tryptophanyl-tRNA synthetase: BADSM9389_03130.
* L-Valine => L-Valyl-tRNA(Val). ATP + L-Valine + tRNA(Val) <=> AMP + Diphosphate + L-Valyl-tRNA(Val) (R03665, EC 6.1.1.9). Catalysed by valyl-tRNA synthetase: BADSM9389_05390.
* L-Aspartate => L-Aspartyl-tRNA(Asp). tRNA(Asp) + L-Aspartate + ATP <=> L-Aspartyl-tRNA(Asp) + Diphosphate + AMP (R05577, EC 6.1.1.12). Catalysed by aspartyl-tRNA synthetase: aspS (BADSM9389_17430).
* L-Glutamate => L-Glutamyl-tRNA(Glu). tRNA(Glu) + L-Glutamate + ATP <=> L-Glutamyl-tRNA(Glu) + Diphosphate + AMP (R05578, EC 6.1.1.17). Catalysed by glutamyl-tRNA synthetase: BADSM9389_11650.
* L-Serine => L-Seryl-tRNA(Sec). ATP + L-Serine + tRNA(Sec) <=> AMP + Diphosphate + L-Seryl-tRNA(Sec) (R08218, EC 6.1.1.11). Catalysed by seryl-tRNA synthetase: BADSM9389_27480.
* L-Seryl-tRNA(Sec) => L-Selenocysteinyl-tRNA(Sec). L-Seryl-tRNA(Sec) + Selenophosphoric acid <=> L-Selenocysteinyl-tRNA(Sec) + Orthophosphate (R08219, EC 2.9.1.1). Catalysed by L-seryl-tRNA(Ser) seleniumtransferase: BADSM9389_01830, BADSM9389_36500.

[Other genes on the map]
* BADSM9389_15770: tRNA-Asn [K14220]
* BADSM9389_33380: tRNA-Asp [K14221]
* BADSM9389_40320: tRNA-Asp [K14221]
* BADSM9389_33520: tRNA-Glu [K14224]
* BADSM9389_04000: tRNA-Ile [K14227]
* BADSM9389_40310: tRNA-Trp [K14235]
* BADSM9389_02650: tRNA-Sec [K14238]
